Organism: Sideroxydans lithotrophicus ES-1, genome GCF_000025705.1 (Betaproteobacteria); 3 of 8 orthologous groups of one pathway present.

- dxs, Deoxyxylulose-5-phosphate synthase (COG1154; EC 2.2.1.7): SLIT_RS03510 (WP_013028844.1, 614 aa)
  D-glyceraldehyde 3-phosphate + pyruvate + H(+) = 1-deoxy-D-xylulose 5-phosphate + CO2
- pdxA, 4-hydroxy-L-threonine phosphate dehydrogenase PdxA (COG1995; EC 1.1.1.262): SLIT_RS00225 (WP_013028184.1, 358 aa)
  4-(phosphooxy)-L-threonine + NAD(+) = 3-amino-2-oxopropyl phosphate + CO2 + NADH
- pdxJ, Pyridoxine 5'-phosphate synthase PdxJ (COG0854; EC 2.6.99.2): SLIT_RS06395 (WP_013029420.1, 238 aa)
  3-amino-2-oxopropyl phosphate + 1-deoxy-D-xylulose 5-phosphate = pyridoxine 5'-phosphate + phosphate + 2 H2O + H(+)
Not found in this genome: PdxB (COG1052), pdxK (COG2240), pdxH (COG0259), SNZ1 (COG0214), SNZ2 (COG0311)

Pathway or system: Pyridoxal phosphate biosynthesis.
